Regulon: Migut.K00887 targets
Species: Mimulus guttatus
Database: PlantRegMap
Method: promoter scan with the factor's binding motif, no further support

Genes with the motif in their promoter (1047):
Migut.A00007, Migut.A00093, Migut.A00153, Migut.A00171, Migut.A00174, Migut.A00202, Migut.A00261, Migut.A00297, Migut.A00330, Migut.A00345, Migut.A00358, Migut.A00359, Migut.A00389, Migut.A00407, Migut.A00420, Migut.A00516, Migut.A00541, Migut.A00556, Migut.A00643, Migut.A00649, Migut.A00653, Migut.A00658, Migut.A00684, Migut.A00699, Migut.A00714,
Migut.A00721, Migut.A00755, Migut.A00757, Migut.A00818, Migut.A00857, Migut.A00927, Migut.A00931, Migut.A00954, Migut.A00960, Migut.A00961, Migut.A00969, Migut.A00989, Migut.A01026, Migut.A01038, Migut.A01043, Migut.A01078, Migut.A01079, Migut.A01081, Migut.A01087, Migut.A01090, Migut.A01119, Migut.A01120, Migut.A01164, Migut.A01183, Migut.A01185,
Migut.A01186, Migut.A01189, Migut.A01192, Migut.A01195, Migut.A01197, Migut.A01205, Migut.A01210, Migut.A01213, Migut.A01214, Migut.A01219, Migut.A01222, Migut.A01223, Migut.A01224, Migut.A01225, Migut.A01227, Migut.A01230, Migut.A01231, Migut.A01233, Migut.A01234, Migut.A01236, Migut.A01238, Migut.B00011, Migut.B00013, Migut.B00014, Migut.B00017,
Migut.B00019, Migut.B00023, Migut.B00057, Migut.B00101, Migut.B00102, Migut.B00125, Migut.B00190, Migut.B00216, Migut.B00226, Migut.B00239, Migut.B00365, Migut.B00390, Migut.B00432, Migut.B00493, Migut.B00539, Migut.B00571, Migut.B00580, Migut.B00605, Migut.B00618, Migut.B00636, Migut.B00649, Migut.B00680, Migut.B00689, Migut.B00690, Migut.B00735,
Migut.B00793, Migut.B00800, Migut.B00827, Migut.B00907, Migut.B00933, Migut.B00940, Migut.B01011, Migut.B01032, Migut.B01111, Migut.B01219, Migut.B01258, Migut.B01264, Migut.B01269, Migut.B01278, Migut.B01352, Migut.B01537, Migut.B01547, Migut.B01582, Migut.B01589, Migut.B01635, Migut.B01679, Migut.B01680, Migut.B01681, Migut.B01695, Migut.B01698,
Migut.B01706, Migut.B01708, Migut.B01755, Migut.B01757, Migut.B01759, Migut.B01760, Migut.B01778, Migut.B01793, Migut.B01810, Migut.B01839, Migut.B01848, Migut.B01852, Migut.B01913, Migut.C00087, Migut.C00135, Migut.C00187, Migut.C00206, Migut.C00210, Migut.C00227, Migut.C00265, Migut.C00266, Migut.C00267, Migut.C00286, Migut.C00293, Migut.C00300,
Migut.C00304, Migut.C00307, Migut.C00309, Migut.C00348, Migut.C00370, Migut.C00402, Migut.C00403, Migut.C00427, Migut.C00472, Migut.C00516, Migut.C00524, Migut.C00537, Migut.C00570, Migut.C00591, Migut.C00606, Migut.C00641, Migut.C00649, Migut.C00695, Migut.C00701, Migut.C00743, Migut.C00794, Migut.C00801, Migut.C00814, Migut.C00853, Migut.C00929,
Migut.C01029, Migut.C01092, Migut.C01156, Migut.C01167, Migut.C01195, Migut.C01206, Migut.C01213, Migut.C01214, Migut.C01233, Migut.C01277, Migut.C01342, Migut.C01389, Migut.C01406, Migut.D00036, Migut.D00096, Migut.D00134, Migut.D00160, Migut.D00180, Migut.D00203, Migut.D00204, Migut.D00219, Migut.D00226, Migut.D00244, Migut.D00261, Migut.D00263,
Migut.D00299, Migut.D00300, Migut.D00313, Migut.D00346, Migut.D00363, Migut.D00375, Migut.D00376, Migut.D00431, Migut.D00450, Migut.D00493, Migut.D00506, Migut.D00507, Migut.D00517, Migut.D00608, Migut.D00621, Migut.D00625, Migut.D00714, Migut.D00750, Migut.D00751, Migut.D00816, Migut.D00874, Migut.D00877, Migut.D00934, Migut.D00950, Migut.D00987,
Migut.D01049, Migut.D01060, Migut.D01072, Migut.D01073, Migut.D01083, Migut.D01155, Migut.D01241, Migut.D01242, Migut.D01304, Migut.D01593, Migut.D01607, Migut.D01630, Migut.D01640, Migut.D01645, Migut.D01648, Migut.D01657, Migut.D01721, Migut.D01840, Migut.D01846, Migut.D01893, Migut.D01940, Migut.D01951, Migut.D01972, Migut.D01985, Migut.D02014,
Migut.D02073, Migut.D02081, Migut.D02083, Migut.D02087, Migut.D02150, Migut.D02171, Migut.D02174, Migut.D02182, Migut.D02196, Migut.D02211, Migut.D02237, Migut.D02242, Migut.D02251, Migut.D02311, Migut.D02347, Migut.D02352, Migut.D02404, Migut.D02522, Migut.D02538, Migut.D02553, Migut.D02569, Migut.E00007, Migut.E00067, Migut.E00079, Migut.E00109,
Migut.E00115, Migut.E00130, Migut.E00140, Migut.E00172, Migut.E00219, Migut.E00228, Migut.E00277, Migut.E00278, Migut.E00296, Migut.E00381, Migut.E00389, Migut.E00411, Migut.E00415, Migut.E00427, Migut.E00450, Migut.E00479, Migut.E00563, Migut.E00564, Migut.E00568, Migut.E00576, Migut.E00594, Migut.E00627, Migut.E00665, Migut.E00675, Migut.E00689,
Migut.E00724, Migut.E00741, Migut.E00749, Migut.E00782, Migut.E00836, Migut.E00855, Migut.E00879, Migut.E00905, Migut.E00920, Migut.E00957, Migut.E00959, Migut.E00987, Migut.E01034, Migut.E01050, Migut.E01074, Migut.E01082, Migut.E01091, Migut.E01113, Migut.E01268, Migut.E01293, Migut.E01324, Migut.E01331, Migut.E01344, Migut.E01369, Migut.E01386,
Migut.E01392, Migut.E01404, Migut.E01413, Migut.E01461, Migut.E01506, Migut.E01516, Migut.E01523, Migut.E01531, Migut.E01581, Migut.E01599, Migut.E01614, Migut.E01643, Migut.E01670, Migut.E01705, Migut.E01711, Migut.E01725, Migut.E01731, Migut.E01788, Migut.F00043, Migut.F00067, Migut.F00071, Migut.F00084, Migut.F00087, Migut.F00121, Migut.F00210,
Migut.F00293, Migut.F00325, Migut.F00334, Migut.F00347, Migut.F00349, Migut.F00356, Migut.F00479, Migut.F00481, Migut.F00500, Migut.F00501, Migut.F00517, Migut.F00518, Migut.F00549, Migut.F00568, Migut.F00596, Migut.F00599, Migut.F00600, Migut.F00685, Migut.F00715, Migut.F00718, Migut.F00727, Migut.F00741, Migut.F00755, Migut.F00762, Migut.F00819,
Migut.F00871, Migut.F00904, Migut.F00952, Migut.F00966, Migut.F01031, Migut.F01037, Migut.F01040, Migut.F01061, Migut.F01080, Migut.F01094, Migut.F01106, Migut.F01110, Migut.F01140, Migut.F01211, Migut.F01228, Migut.F01290, Migut.F01293, Migut.F01299, Migut.F01317, Migut.F01393, Migut.F01397, Migut.F01427, Migut.F01529, Migut.F01530, Migut.F01551,
Migut.F01617, Migut.F01626, Migut.F01635, Migut.F01674, Migut.F01683, Migut.F01687, Migut.F01718, Migut.F01760, Migut.F01837, Migut.F01847, Migut.F01848, Migut.F01878, Migut.F01955, Migut.F01994, Migut.F02017, Migut.F02034, Migut.F02056, Migut.F02096, Migut.F02127, Migut.G00119, Migut.G00123, Migut.G00154, Migut.G00164, Migut.G00174, Migut.G00180,
Migut.G00259, Migut.G00264, Migut.G00294, Migut.G00342, Migut.G00345, Migut.G00451, Migut.G00452, Migut.G00472, Migut.G00488, Migut.G00550, Migut.G00554, Migut.G00601, Migut.G00636, Migut.G00690, Migut.G00722, Migut.G00725, Migut.G00752, Migut.G00766, Migut.G00797, Migut.G00877, Migut.G00886, Migut.G00887, Migut.G00892, Migut.G00895, Migut.G00942,
Migut.G00945, Migut.G00969, Migut.G01073, Migut.G01088, Migut.G01123, Migut.G01176, Migut.G01180, Migut.G01220, Migut.G01223, Migut.G01233, Migut.G01263, Migut.H00050, Migut.H00068, Migut.H00080, Migut.H00082, Migut.H00108, Migut.H00149, Migut.H00157, Migut.H00158, Migut.H00208, Migut.H00213, Migut.H00227, Migut.H00333, Migut.H00340, Migut.H00345,
Migut.H00361, Migut.H00409, Migut.H00420, Migut.H00462, Migut.H00469, Migut.H00470, Migut.H00471, Migut.H00483, Migut.H00520, Migut.H00538, Migut.H00550, Migut.H00562, Migut.H00563, Migut.H00579, Migut.H00587, Migut.H00588, Migut.H00632, Migut.H00659, Migut.H00688, Migut.H00810, Migut.H00831, Migut.H00888, Migut.H00914, Migut.H00936, Migut.H00962,
Migut.H00985, Migut.H00989, Migut.H00994, Migut.H01011, Migut.H01044, Migut.H01054, Migut.H01086, Migut.H01121, Migut.H01152, Migut.H01245, Migut.H01265, Migut.H01303, Migut.H01306, Migut.H01316, Migut.H01331, Migut.H01337, Migut.H01338, Migut.H01355, Migut.H01358, Migut.H01399, Migut.H01453, Migut.H01495, Migut.H01537, Migut.H01555, Migut.H01576,
Migut.H01586, Migut.H01596, Migut.H01702, Migut.H01706, Migut.H01758, Migut.H01789, Migut.H01819, Migut.H01847, Migut.H01859, Migut.H01925, Migut.H01930, Migut.H01975, Migut.H02029, Migut.H02064, Migut.H02078, Migut.H02157, Migut.H02173, Migut.H02257, Migut.H02264, Migut.H02311, Migut.H02316, Migut.H02377, Migut.H02397, Migut.H02400, Migut.H02424,
Migut.H02442, Migut.H02443, Migut.H02463, Migut.H02486, Migut.I00064, Migut.I00065, Migut.I00147, Migut.I00206, Migut.I00222, Migut.I00253, Migut.I00300, Migut.I00303, Migut.I00336, Migut.I00343, Migut.I00366, Migut.I00420, Migut.I00446, Migut.I00495, Migut.I00502, Migut.I00531, Migut.I00579, Migut.I00640, Migut.I00681, Migut.I00682, Migut.I00710,
Migut.I00742, Migut.I00744, Migut.I00764, Migut.I00765, Migut.I00859, Migut.I00903, Migut.I00981, Migut.I00988, Migut.I00991, Migut.I01010, Migut.I01022, Migut.I01056, Migut.I01067, Migut.I01099, Migut.I01100, Migut.I01127, Migut.I01205, Migut.J00028, Migut.J00071, Migut.J00084, Migut.J00094, Migut.J00101, Migut.J00131, Migut.J00142, Migut.J00146,
Migut.J00170, Migut.J00179, Migut.J00180, Migut.J00182, Migut.J00186, Migut.J00268, Migut.J00295, Migut.J00315, Migut.J00358, Migut.J00381, Migut.J00406, Migut.J00414, Migut.J00540, Migut.J00546, Migut.J00566, Migut.J00601, Migut.J00640, Migut.J00659, Migut.J00684, Migut.J00685, Migut.J00765, Migut.J00777, Migut.J00793, Migut.J00809, Migut.J00822,
Migut.J00846, Migut.J00859, Migut.J00879, Migut.J00885, Migut.J00890, Migut.J00928, Migut.J00945, Migut.J00975, Migut.J00989, Migut.J00998, Migut.J01065, Migut.J01073, Migut.J01074, Migut.J01083, Migut.J01096, Migut.J01128, Migut.J01152, Migut.J01244, Migut.J01246, Migut.J01365, Migut.J01406, Migut.J01411, Migut.J01470, Migut.J01495, Migut.J01624,
Migut.J01633, Migut.J01657, Migut.J01708, Migut.J01713, Migut.J01726, Migut.J01727, Migut.J01776, Migut.J01777, Migut.J01783, Migut.J01830, Migut.J01833, Migut.J01839, Migut.J01840, Migut.J01855, Migut.J01879, Migut.K00021, Migut.K00136, Migut.K00176, Migut.K00286, Migut.K00326, Migut.K00330, Migut.K00342, Migut.K00415, Migut.K00416, Migut.K00448,
Migut.K00462, Migut.K00467, Migut.K00491, Migut.K00502, Migut.K00507, Migut.K00570, Migut.K00571, Migut.K00572, Migut.K00573, Migut.K00590, Migut.K00625, Migut.K00693, Migut.K00705, Migut.K00742, Migut.K00753, Migut.K00755, Migut.K00808, Migut.K00809, Migut.K00816, Migut.K00862, Migut.K00868, Migut.K00904, Migut.K00906, Migut.K00920, Migut.K00922,
Migut.K00923, Migut.K00961, Migut.K00983, Migut.K00990, Migut.K01028, Migut.K01038, Migut.K01096, Migut.K01129, Migut.K01141, Migut.K01218, Migut.K01247, Migut.K01374, Migut.K01377, Migut.K01378, Migut.K01382, Migut.K01384, Migut.K01398, Migut.K01436, Migut.K01449, Migut.K01465, Migut.K01482, Migut.K01483, Migut.K01491, Migut.K01510, Migut.K01514,
Migut.K01515, Migut.L00010, Migut.L00075, Migut.L00107, Migut.L00180, Migut.L00215, Migut.L00219, Migut.L00306, Migut.L00314, Migut.L00344, Migut.L00461, Migut.L00463, Migut.L00489, Migut.L00529, Migut.L00534, Migut.L00558, Migut.L00580, Migut.L00610, Migut.L00637, Migut.L00641, Migut.L00647, Migut.L00677, Migut.L00718, Migut.L00738, Migut.L00745,
Migut.L00746, Migut.L00763, Migut.L00766, Migut.L00767, Migut.L00836, Migut.L00838, Migut.L00859, Migut.L01015, Migut.L01147, Migut.L01162, Migut.L01163, Migut.L01169, Migut.L01185, Migut.L01186, Migut.L01196, Migut.L01201, Migut.L01232, Migut.L01244, Migut.L01313, Migut.L01327, Migut.L01329, Migut.L01357, Migut.L01373, Migut.L01397, Migut.L01417,
Migut.L01454, Migut.L01491, Migut.L01510, Migut.L01576, Migut.L01734, Migut.L01774, Migut.L01777, Migut.L01785, Migut.L01787, Migut.L01793, Migut.L01797, Migut.L01800, Migut.L01883, Migut.L01902, Migut.L02037, Migut.L02053, Migut.M00080, Migut.M00114, Migut.M00137, Migut.M00158, Migut.M00187, Migut.M00227, Migut.M00236, Migut.M00249, Migut.M00250,
Migut.M00257, Migut.M00297, Migut.M00324, Migut.M00347, Migut.M00394, Migut.M00417, Migut.M00444, Migut.M00456, Migut.M00484, Migut.M00490, Migut.M00577, Migut.M00579, Migut.M00674, Migut.M00708, Migut.M00714, Migut.M00717, Migut.M00721, Migut.M00746, Migut.M00767, Migut.M00816, Migut.M00820, Migut.M00821, Migut.M00854, Migut.M00859, Migut.M00870,
Migut.M00874, Migut.M00918, Migut.M00922, Migut.M01015, Migut.M01016, Migut.M01020, Migut.M01023, Migut.M01032, Migut.M01037, Migut.M01041, Migut.M01050, Migut.M01065, Migut.M01092, Migut.M01099, Migut.M01117, Migut.M01133, Migut.M01136, Migut.M01143, Migut.M01152, Migut.M01157, Migut.M01175, Migut.M01176, Migut.M01177, Migut.M01273, Migut.M01281,
Migut.M01306, Migut.M01308, Migut.M01314, Migut.M01320, Migut.M01323, Migut.M01345, Migut.M01375, Migut.M01432, Migut.M01440, Migut.M01481, Migut.M01482, Migut.M01527, Migut.M01540, Migut.M01563, Migut.M01568, Migut.M01575, Migut.M01578, Migut.M01580, Migut.M01585, Migut.M01593, Migut.M01594, Migut.M01608, Migut.M01614, Migut.M01721, Migut.M01787,
Migut.M01792, Migut.M01797, Migut.M01831, Migut.M01906, Migut.M01935, Migut.M01968, Migut.M01989, Migut.M02006, Migut.M02022, Migut.N00002, Migut.N00058, Migut.N00066, Migut.N00084, Migut.N00089, Migut.N00095, Migut.N00178, Migut.N00190, Migut.N00215, Migut.N00225, Migut.N00229, Migut.N00256, Migut.N00291, Migut.N00462, Migut.N00537, Migut.N00603,
Migut.N00618, Migut.N00630, Migut.N00634, Migut.N00652, Migut.N00680, Migut.N00723, Migut.N00724, Migut.N00744, Migut.N00771, Migut.N00800, Migut.N00821, Migut.N00859, Migut.N00900, Migut.N00938, Migut.N01014, Migut.N01024, Migut.N01030, Migut.N01034, Migut.N01035, Migut.N01081, Migut.N01086, Migut.N01116, Migut.N01167, Migut.N01180, Migut.N01186,
Migut.N01250, Migut.N01328, Migut.N01395, Migut.N01437, Migut.N01439, Migut.N01441, Migut.N01444, Migut.N01448, Migut.N01450, Migut.N01509, Migut.N01537, Migut.N01574, Migut.N01675, Migut.N01689, Migut.N01698, Migut.N01830, Migut.N01832, Migut.N01843, Migut.N01866, Migut.N01890, Migut.N01892, Migut.N01997, Migut.N02002, Migut.N02003, Migut.N02017,
Migut.N02023, Migut.N02057, Migut.N02080, Migut.N02083, Migut.N02109, Migut.N02137, Migut.N02146, Migut.N02147, Migut.N02148, Migut.N02165, Migut.N02166, Migut.N02172, Migut.N02227, Migut.N02246, Migut.N02288, Migut.N02329, Migut.N02340, Migut.N02356, Migut.N02378, Migut.N02400, Migut.N02404, Migut.N02407, Migut.N02410, Migut.N02421, Migut.N02443,
Migut.N02466, Migut.N02499, Migut.N02513, Migut.N02542, Migut.N02545, Migut.N02596, Migut.N02610, Migut.N02670, Migut.N02672, Migut.N02675, Migut.N02696, Migut.N02756, Migut.N02760, Migut.N02828, Migut.N02833, Migut.N02848, Migut.N02862, Migut.N02895, Migut.N02919, Migut.N02958, Migut.N02994, Migut.N03007, Migut.N03026, Migut.N03070, Migut.N03099,
Migut.N03132, Migut.N03133, Migut.N03148, Migut.N03218, Migut.N03226, Migut.N03227, Migut.N03257, Migut.N03328, Migut.N03354, Migut.N03364, Migut.O00080, Migut.O00146, Migut.O00188, Migut.O00196, Migut.O00213, Migut.O00248, Migut.O00334, Migut.O00391, Migut.O00510, Migut.O00514, Migut.O00530, Migut.O00540, Migut.O00557, Migut.O00588, Migut.O00593,
Migut.O00639, Migut.O00649, Migut.O00654, Migut.O00656, Migut.O00709, Migut.O00713, Migut.O00716, Migut.O00720, Migut.O00721, Migut.O00732, Migut.O00762, Migut.O00771, Migut.O00794, Migut.O00838, Migut.O00839, Migut.O00886, Migut.O00889, Migut.O00899, Migut.O00919, Migut.O00947, Migut.O00967, Migut.O00978
